UDP-alpha-D-glucuronate biosynthesis in Limnoglobus roseus

Class: Nucleotide-sugar biosynthesis. Proteins placed by automatic annotation (unreviewed entries).

Sub-pathway: UDP-alpha-D-glucuronate from UDP-alpha-D-glucose
Step 1 of 1: UDP-glucose 6-dehydrogenase (EC 1.1.1.22). Genes: PX52LOC_03146 (A0A5C1ADW1)
  UDP-alpha-D-glucose + 2 NAD(+) + H2O = UDP-alpha-D-glucuronate + 2 NADH + 3 H(+) [RHEA:23596]
